Citrate cycle (TCA cycle) in [Ruminococcus] faecis (metagenomic species pangenome msp_0152)
Subsystem of Gut microbiome atlas model msp_0152, a genome-scale metabolic model of [Ruminococcus] faecis (metagenomic species pangenome msp_0152). It holds 10 reactions.
The model file names no subsystems; reactions are grouped by the subsystem or pathway that their identifiers have in BiGG, VMH, KEGG or MetaCyc, so a group may be only a fragment of its pathway.

1. Oxalosuccinate:NADP+ oxidoreductase (decarboxylating), EC 1.1.1.42
   H+ + Oxalosuccinate => CO2 + 2-Oxoglutarate  (cytosol)

2. 2-oxoglutarate:ferredoxin oxidoreductase (decarboxylating), EC 1.2.7.3
   CoA + 2-Oxoglutarate + 2 Oxidizedferredoxin => CO2 + 2 H+ + Succinyl-CoA + 2 Reducedferredoxin  (cytosol)

3. Pyruvate:carbon-dioxide ligase (ADP-forming), EC 6.4.1.1
   ATP + Pyruvate + H2CO3 <=> ADP + Phosphate + Oxaloacetate + H+  (cytosol)

4. Citrate oxaloacetate-lyase ((pro-3S)-CH2COO- -> acetyl-CoA), EC 2.3.3.1, 2.3.3.3, 4.1.3.7
   H2O + Acetyl-CoA + Oxaloacetate => CoA + H+ + Citrate  (cytosol)

5. citrate hydro-lyase, EC 4.2.1.3, 4.2.1.4
   Citrate <=> H2O + cis-Aconitate  (cytosol)

6. isocitrate hydro-lyase, EC 4.2.1.3
   Isocitrate <=> H2O + cis-Aconitate  (cytosol)

7. (S)-Malate hydro-lyase, EC 4.2.1.2
   L-Malate <=> H2O + Fumarate  (cytosol)

8. Succinate:ubiquinone oxidoreductase, EC 1.3.5.1
   Succinate + Q <=> Fumarate + QH2  (cytosol)

9. Isocitrate:NADP+ oxidoreductase (decarboxylating), EC 1.1.1.42
   NADPH + H+ + Oxalosuccinate => NADP + Isocitrate  (cytosol)

10. Isocitrate:NAD+ oxidoreductase (decarboxylating), EC 1.1.1.41, 1.1.1.286
   NAD + Isocitrate => NADH + CO2 + 2-Oxoglutarate  (cytosol)